Vitamin B6 metabolism in Lentilactobacillus kisonensis DSM 19906 = JCM 15041
Subsystem of Lactobacillus kisonensis DSM 19906 = JCM 15041 (Tjmoutinho/Lactobacillus), a genome-scale metabolic model of Lentilactobacillus kisonensis DSM 19906 = JCM 15041. It holds 7 reactions and 9 genes.
The model file names no subsystems; reactions are grouped by the subsystem or pathway that their identifiers have in BiGG, VMH, KEGG or MetaCyc, so a group may be only a fragment of its pathway.

- H2O + NAD + D-Erythrose4-phosphate => NADH + 2 H+ + 4-Phosphoerythronate in the cytosol. D-erythrose 4-phosphate:NAD+ oxidoreductase (EC 1.2.1.72), encoded by 1423766_._3_._peg_._2769 or 1423766_._3_._peg_._533 or 1423766_._3_._peg_._534.
- ATP + Pyridoxal <=> ADP + Pyridoxal phosphate + H+ in the cytosol. ATP:pyridoxal 5'-phosphotransferase (EC 2.7.1.35), encoded by 1423766_._3_._peg_._2471 or (1423766_._3_._peg_._1523 or 1423766_._3_._peg_._2543).
- H2O + 4-(Phosphonooxy)-threonine => Phosphate + 4-Hydroxy-L-threonine in the cytosol. O-Phospho-4-hydroxy-L-threonine phospho-lyase (adding water) (EC 4.2.3.1), encoded by 1423766_._3_._peg_._1522.
- ATP + Pyridoxol <=> ADP + H+ + Pyridoxine phosphate in the cytosol. ATP:pyridoxine 5'-phosphotransferase (EC 2.7.1.-, 2.7.1.35), encoded by 1423766_._3_._peg_._2471 or (1423766_._3_._peg_._1523 or 1423766_._3_._peg_._2543).
- ATP + PM <=> ADP + H+ + Pyridoxamine phosphate in the cytosol. ATP:pyridoxal 5'-phosphotransferase (EC 2.7.1.35), encoded by 1423766_._3_._peg_._2471 or (1423766_._3_._peg_._1523 or 1423766_._3_._peg_._2543).
- 2-Oxoglutarate + 4-(Phosphonooxy)-threonine <=> L-Glutamate + 2-Oxo-3-hydroxy-4-phosphobutanoate in the cytosol. O-Phospho-4-hydroxy-L-threonine:2-oxoglutarate aminotransferase (EC 2.6.1.52), encoded by 1423766_._3_._peg_._1249 or 1423766_._3_._peg_._1250.
- L-Glutamine + Glyceraldehyde3-phosphate + D-Ribulose5-phosphate => 3 H2O + Phosphate + Pyridoxal phosphate + L-Glutamate + H+ in the cytosol. Pyridoxal 5-phosphate synthase, no gene assigned.